Pyruvate fermentation to lactate in Bombyx mandarina

Class: Fermentation. Proteins placed by automatic annotation (unreviewed entries).

Sub-pathway: (S)-lactate from pyruvate
Step 1 of 1: L-lactate dehydrogenase (EC 1.1.1.27). Genes: LOC114252764 (A0A6J2KLJ0)
  (S)-lactate + NAD(+) = pyruvate + NADH + H(+) [RHEA:23444]
